Gut microbiome atlas model msp_0628: Taurine and hypotaurine metabolism
Organism: Muribaculaceae bacterium sp1 (metagenomic species pangenome msp_0628)
3 reactions.
The model file names no subsystems; reactions are grouped by the subsystem or pathway that their identifiers have in BiGG, VMH, KEGG or MetaCyc, so a group may be only a fragment of its pathway.

1. Acetyl-CoA:orthophosphate acetyltransferase (rxn00173), EC 2.3.1.8
   Phosphate + Acetyl-CoA + H+ <-> CoA + Acetylphosphate  (cytosol)

2. ATP:acetate phosphotransferase (rxn00225), EC 2.7.2.1, 2.7.2.15
   ADP + Acetylphosphate -> ATP + Acetate + H+  (cytosol)

3. rxn01758
   H2O + NAD + 3-Sulfinoalanine -> NADH + H+ + L-Cysteate  (cytosol)